Organism: Halosegnis sp. DT85, genome GCF_029338355.1 (Euryarchaeota); 3 of 24 orthologous groups of one pathway present.

- CysG, Uroporphyrinogen-III C-methyltransferase (COG0007; EC 2.1.1.107): P2T37_RS07985 (WP_276233379.1, 257 aa)
- PduO, Cob(II)alamin adenosyltransferase (COG2096; EC 2.5.1.17): P2T37_RS00935 (WP_276234861.1, 178 aa)
- SirB, Sirohydrochlorin ferrochelatase (COG2138; EC 4.99.1.3): P2T37_RS12185 (WP_276234223.1, 290 aa)
Not found in this genome: CobF (COG2243), CobJ (COG1010), CobM (COG2875), CobK (COG2099), CobL (COG2241), CobL (COG2242), CobH (COG2082), CobB (COG1797), CobN (COG1429), CobT2 (COG4547), BtuR (COG2109), CobQ (COG1492), CbiB (COG1270), CobY (COG2266), CobU (COG2087), CobS (COG0368), CbiK (COG4822), CbiG (COG2073), CbiD (COG1903), CobT (COG2038), CbiZ (COG1865)

Pathway or system: Cobalamine/B12 biosynthesis.
